Regulon: Potri.011G071700 targets
Species: Populus trichocarpa
Database: PlantRegMap
Method: promoter scan with the factor's binding motif, no further support

Genes with the motif in their promoter (403):
Potri.001G007700, Potri.001G028800, Potri.001G043800, Potri.001G063000, Potri.001G072900, Potri.001G084500, Potri.001G102100, Potri.001G132900, Potri.001G151800, Potri.001G175100, Potri.001G180100, Potri.001G193500, Potri.001G206600, Potri.001G219500, Potri.001G220500, Potri.001G229800, Potri.001G236800, Potri.001G244000, Potri.001G246800, Potri.001G256600, Potri.001G271400, Potri.001G303100, Potri.001G303200, Potri.001G311000, Potri.001G317200,
Potri.001G371000, Potri.001G371100, Potri.001G381600, Potri.001G387800, Potri.001G400400, Potri.001G405600, Potri.001G421600, Potri.002G013500, Potri.002G020800, Potri.002G034500, Potri.002G042100, Potri.002G049100, Potri.002G049300, Potri.002G053800, Potri.002G055300, Potri.002G061500, Potri.002G065700, Potri.002G074400, Potri.002G081400, Potri.002G094100, Potri.002G095100, Potri.002G103200, Potri.002G104600, Potri.002G113000, Potri.002G120800,
Potri.002G125600, Potri.002G132100, Potri.002G164800, Potri.002G168600, Potri.002G173900, Potri.002G182400, Potri.002G204200, Potri.002G212600, Potri.002G227500, Potri.002G237000, Potri.002G240900, Potri.002G256600, Potri.002G257400, Potri.003G008800, Potri.003G009400, Potri.003G011200, Potri.003G034100, Potri.003G037900, Potri.003G042300, Potri.003G043000, Potri.003G045900, Potri.003G051400, Potri.003G053000, Potri.003G055800, Potri.003G066100,
Potri.003G082700, Potri.003G086100, Potri.003G102400, Potri.003G102600, Potri.003G129400, Potri.003G144300, Potri.003G154700, Potri.003G200300, Potri.004G021500, Potri.004G022800, Potri.004G024300, Potri.004G024600, Potri.004G032900, Potri.004G033000, Potri.004G067100, Potri.004G074500, Potri.004G075400, Potri.004G078100, Potri.004G088300, Potri.004G104900, Potri.004G125100, Potri.004G126900, Potri.004G133500, Potri.004G133800, Potri.004G153800,
Potri.004G188900, Potri.004G191000, Potri.004G209400, Potri.004G211600, Potri.004G219600, Potri.004G219700, Potri.004G220300, Potri.004G221100, Potri.004G222400, Potri.004G233000, Potri.004G234600, Potri.005G014100, Potri.005G017100, Potri.005G024900, Potri.005G025000, Potri.005G025700, Potri.005G073200, Potri.005G089000, Potri.005G090900, Potri.005G110000, Potri.005G113500, Potri.005G132200, Potri.005G133600, Potri.005G133700, Potri.005G137300,
Potri.005G158200, Potri.005G162100, Potri.005G162900, Potri.005G172900, Potri.005G192600, Potri.005G196400, Potri.005G199700, Potri.005G220700, Potri.005G224800, Potri.005G242700, Potri.005G258500, Potri.006G008800, Potri.006G017800, Potri.006G025600, Potri.006G061300, Potri.006G066600, Potri.006G075300, Potri.006G080900, Potri.006G088600, Potri.006G093500, Potri.006G093600, Potri.006G096400, Potri.006G135400, Potri.006G140300, Potri.006G141500,
Potri.006G146200, Potri.006G167500, Potri.006G172500, Potri.006G173900, Potri.006G193800, Potri.006G199100, Potri.006G200000, Potri.006G220200, Potri.006G226800, Potri.006G235200, Potri.006G236400, Potri.006G242300, Potri.006G258000, Potri.007G027600, Potri.007G034000, Potri.007G034100, Potri.007G037500, Potri.007G056600, Potri.007G078000, Potri.007G078300, Potri.007G095800, Potri.007G104600, Potri.008G002700, Potri.008G025400, Potri.008G042800,
Potri.008G049900, Potri.008G051200, Potri.008G054700, Potri.008G063300, Potri.008G066000, Potri.008G075500, Potri.008G093400, Potri.008G141800, Potri.008G154200, Potri.008G176000, Potri.008G197800, Potri.008G205000, Potri.008G209800, Potri.008G214000, Potri.008G222800, Potri.008G222900, Potri.009G039200, Potri.009G067600, Potri.009G074700, Potri.009G081500, Potri.009G100600, Potri.009G115000, Potri.009G141500, Potri.009G155100, Potri.009G166600,
Potri.010G000900, Potri.010G002600, Potri.010G004600, Potri.010G004800, Potri.010G019100, Potri.010G022900, Potri.010G034600, Potri.010G059400, Potri.010G059700, Potri.010G060900, Potri.010G061100, Potri.010G064800, Potri.010G066300, Potri.010G073800, Potri.010G088600, Potri.010G106700, Potri.010G118200, Potri.010G141200, Potri.010G171200, Potri.010G187200, Potri.010G189100, Potri.010G200000, Potri.010G201900, Potri.010G202500, Potri.010G207100,
Potri.010G207500, Potri.010G209400, Potri.010G233000, Potri.010G236600, Potri.010G248300, Potri.011G014200, Potri.011G014700, Potri.011G016000, Potri.011G016400, Potri.011G016800, Potri.011G017600, Potri.011G019800, Potri.011G020200, Potri.011G024500, Potri.011G031100, Potri.011G033400, Potri.011G035600, Potri.011G038200, Potri.011G049400, Potri.011G053400, Potri.011G055500, Potri.011G057600, Potri.011G062400, Potri.011G085100, Potri.011G092000,
Potri.011G097600, Potri.011G098800, Potri.011G100600, Potri.011G108900, Potri.011G111000, Potri.011G113400, Potri.011G128700, Potri.011G144800, Potri.011G150200, Potri.012G006800, Potri.012G013600, Potri.012G016100, Potri.012G038300, Potri.012G045800, Potri.012G076600, Potri.012G087000, Potri.012G120700, Potri.012G120900, Potri.012G121200, Potri.012G125500, Potri.012G145100, Potri.012G145400, Potri.013G002700, Potri.013G009500, Potri.013G023200,
Potri.013G025900, Potri.013G039600, Potri.013G045000, Potri.013G077300, Potri.013G089200, Potri.013G096600, Potri.013G104500, Potri.013G133400, Potri.013G134500, Potri.013G137200, Potri.014G046800, Potri.014G056600, Potri.014G073200, Potri.014G113000, Potri.014G115900, Potri.014G116800, Potri.014G144600, Potri.014G149400, Potri.014G151200, Potri.014G167100, Potri.014G169400, Potri.014G181400, Potri.014G189100, Potri.014G189300, Potri.014G194000,
Potri.015G013900, Potri.015G026800, Potri.015G029700, Potri.015G030400, Potri.015G052100, Potri.015G064500, Potri.015G068000, Potri.015G070700, Potri.015G085000, Potri.015G085900, Potri.015G086500, Potri.015G091800, Potri.015G093100, Potri.015G120800, Potri.016G004900, Potri.016G014600, Potri.016G021200, Potri.016G021300, Potri.016G021800, Potri.016G035700, Potri.016G039400, Potri.016G042700, Potri.016G058900, Potri.016G060000, Potri.016G084800,
Potri.016G088400, Potri.016G106400, Potri.016G107800, Potri.016G118800, Potri.016G120100, Potri.017G000700, Potri.017G005500, Potri.017G013200, Potri.017G027000, Potri.017G035600, Potri.017G041700, Potri.017G066400, Potri.017G068800, Potri.017G073600, Potri.017G081500, Potri.017G089700, Potri.017G099900, Potri.017G104100, Potri.017G144800, Potri.017G149000, Potri.018G007500, Potri.018G007600, Potri.018G007800, Potri.018G022800, Potri.018G057100,
Potri.018G057600, Potri.018G089600, Potri.018G090500, Potri.018G110500, Potri.018G110800, Potri.018G113700, Potri.018G128300, Potri.018G136300, Potri.018G136700, Potri.018G137000, Potri.018G140200, Potri.018G142100, Potri.019G021000, Potri.019G022300, Potri.019G025600, Potri.019G028100, Potri.019G041600, Potri.019G083800, Potri.019G090700, Potri.019G096100, Potri.019G098000, Potri.019G105700, Potri.019G106300, Potri.019G106400, Potri.019G107000,
Potri.019G114900, Potri.019G115300, Potri.019G126700, Potri.019G130400, Potri.019G131400, Potri.T012600, Potri.T014300, Potri.T021100, Potri.T022000, Potri.T025300, Potri.T026400, Potri.T037700, Potri.T037800, Potri.T041700, Potri.T046400, Potri.T052500, Potri.T066600, Potri.T069400, Potri.T080900, Potri.T089100, Potri.T110100, Potri.T117000, Potri.T120500, Potri.T148000, Potri.T165300,
Potri.T170600, Potri.T176300, Potri.T180400
